Regulon: AALP_AA6G271000 targets
Species: Arabis alpina
Database: PlantRegMap
Method: promoter motif matches that lie in conserved elements or pass the FunTFBS conservation filter

Targets with a functional binding site (FunTFBS) (86):
AALP_AA3G075800, AALP_AA8G260600, AALP_AA2G118700, AALP_AA6G192900, AALP_AA1G349800, AALP_AAs50735U000200, AALP_AA8G316500, AALP_AA1G022000, AALP_AA8G409900, AALP_AA1G314800, AALP_AA8G360700, AALP_AA8G074100, AALP_AA3G209700, AALP_AA2G211000, AALP_AA5G268800, AALP_AA3G318600, AALP_AA2G256300, AALP_AA8G046100, AALP_AA5G058700, AALP_AA6G152800, AALP_AA3G376200, AALP_AA1G349700, AALP_AA1G213200, AALP_AA7G110900, AALP_AA3G212400,
AALP_AA1G120500, AALP_AA3G350500, AALP_AA8G261300, AALP_AA3G123800, AALP_AA7G255400, AALP_AA8G261400, AALP_AA5G233900, AALP_AA1G120800, AALP_AA8G018900, AALP_AA3G314900, AALP_AA8G133200, AALP_AA8G489900, AALP_AAs43032U000600, AALP_AA5G222300, AALP_AA1G267300, AALP_AA8G470100, AALP_AA2G168800, AALP_AA6G133600, AALP_AA8G376900, AALP_AA7G210100, AALP_AA1G017400, AALP_AA5G043100, AALP_AA6G101800, AALP_AA7G156300, AALP_AA6G021200,
AALP_AA3G355800, AALP_AA5G108900, AALP_AA4G041800, AALP_AA4G061100, AALP_AA4G022300, AALP_AA4G173700, AALP_AA3G086600, AALP_AA1G271400, AALP_AA7G041200, AALP_AA5G040900, AALP_AA1G325500, AALP_AA6G281500, AALP_AA2G237000, AALP_AA1G232800, AALP_AA3G099200, AALP_AAs49362U000500, AALP_AA1G120700, AALP_AA5G276700, AALP_AA1G151600, AALP_AA7G219500, AALP_AA1G245700, AALP_AAs67696U000400, AALP_AA4G022400, AALP_AA2G236200, AALP_AA3G051200,
AALP_AA1G106900, AALP_AAs58988U000100, AALP_AA8G276000, AALP_AA1G285400, AALP_AA3G141000, AALP_AA5G149700, AALP_AA3G087900, AALP_AA7G210900, AALP_AA1G349400, AALP_AA7G190800, AALP_AA3G063600

Targets with a motif in a conserved element (160):
AALP_AA1G011600, AALP_AA1G044300, AALP_AA1G069900, AALP_AA1G098300, AALP_AA1G108100, AALP_AA1G121700, AALP_AA1G154200, AALP_AA1G185200, AALP_AA1G195500, AALP_AA1G203500, AALP_AA1G210800, AALP_AA1G259100, AALP_AA1G277100, AALP_AA1G304500, AALP_AA2G022700, AALP_AA2G047700, AALP_AA2G048200, AALP_AA2G050600, AALP_AA2G054100, AALP_AA2G059800, AALP_AA2G070200, AALP_AA2G092000, AALP_AA2G097200, AALP_AA2G102000, AALP_AA2G148600,
AALP_AA2G175000, AALP_AA2G177500, AALP_AA2G180400, AALP_AA2G200400, AALP_AA2G228300, AALP_AA2G236900, AALP_AA2G242600, AALP_AA2G260500, AALP_AA3G004300, AALP_AA3G028500, AALP_AA3G054200, AALP_AA3G064200, AALP_AA3G066600, AALP_AA3G079500, AALP_AA3G093000, AALP_AA3G093100, AALP_AA3G099700, AALP_AA3G107700, AALP_AA3G140400, AALP_AA3G157100, AALP_AA3G170800, AALP_AA3G195100, AALP_AA3G249900, AALP_AA3G250700, AALP_AA3G252600,
AALP_AA3G269100, AALP_AA3G280600, AALP_AA3G298800, AALP_AA3G338400, AALP_AA3G341800, AALP_AA3G347100, AALP_AA4G009600, AALP_AA4G023600, AALP_AA4G056600, AALP_AA4G073800, AALP_AA4G083400, AALP_AA4G095900, AALP_AA4G119900, AALP_AA4G124400, AALP_AA4G152000, AALP_AA4G162600, AALP_AA4G174900, AALP_AA4G178800, AALP_AA4G193900, AALP_AA4G194800, AALP_AA4G194900, AALP_AA4G232700, AALP_AA4G238800, AALP_AA5G031100, AALP_AA5G037000,
AALP_AA5G038800, AALP_AA5G040000, AALP_AA5G040600, AALP_AA5G048000, AALP_AA5G089100, AALP_AA5G093600, AALP_AA5G131300, AALP_AA5G131900, AALP_AA5G139100, AALP_AA5G147100, AALP_AA5G152500, AALP_AA5G166600, AALP_AA5G188600, AALP_AA5G196900, AALP_AA5G200500, AALP_AA5G207900, AALP_AA5G261800, AALP_AA5G268900, AALP_AA5G279700, AALP_AA5G281900, AALP_AA6G030600, AALP_AA6G041300, AALP_AA6G043300, AALP_AA6G094200, AALP_AA6G095500,
AALP_AA6G100900, AALP_AA6G124800, AALP_AA6G185600, AALP_AA6G205700, AALP_AA6G209400, AALP_AA6G228900, AALP_AA6G234000, AALP_AA6G278500, AALP_AA7G001500, AALP_AA7G025600, AALP_AA7G034300, AALP_AA7G063500, AALP_AA7G094400, AALP_AA7G130900, AALP_AA7G140000, AALP_AA7G185100, AALP_AA7G239900, AALP_AA7G259600, AALP_AA7G268000, AALP_AA8G012600, AALP_AA8G012700, AALP_AA8G019600, AALP_AA8G022700, AALP_AA8G029400, AALP_AA8G042800,
AALP_AA8G048600, AALP_AA8G056300, AALP_AA8G072000, AALP_AA8G090900, AALP_AA8G091000, AALP_AA8G096800, AALP_AA8G102900, AALP_AA8G140000, AALP_AA8G168600, AALP_AA8G229800, AALP_AA8G258400, AALP_AA8G308800, AALP_AA8G309400, AALP_AA8G334100, AALP_AA8G337800, AALP_AA8G340900, AALP_AA8G341000, AALP_AA8G388000, AALP_AA8G388100, AALP_AA8G396100, AALP_AA8G400500, AALP_AA8G406400, AALP_AA8G409100, AALP_AA8G425300, AALP_AA8G445900,
AALP_AA8G460200, AALP_AA8G472200, AALP_AA8G500700, AALP_AA8G502600, AALP_AAs39864U000400, AALP_AAs45999U001600, AALP_AAs50386U000200, AALP_AAs60756U000100, AALP_AAs61025U000100, AALP_AAs67696U000200
